Protein biosynthesis > translation initiation > mRNA loading > eIF-iso4F unwinding complex
Petunia axillaris, MapMan bin assignment (PLAZA 5.0)

Identifier: 17.4.2.4
Parent bin: Protein biosynthesis > translation initiation > mRNA loading
Child terms with annotated genes: Protein biosynthesis > translation initiation > mRNA loading > eIF-iso4F unwinding complex > component eIF-iso4E (1); Protein biosynthesis > translation initiation > mRNA loading > eIF-iso4F unwinding complex > component eIF-iso4G (3)

Protein biosynthesis > translation initiation > mRNA loading > eIF-iso4F unwinding complex > component eIF-iso4E (1):
Peaxi162Scf00033g00293

Protein biosynthesis > translation initiation > mRNA loading > eIF-iso4F unwinding complex > component eIF-iso4G (3):
Peaxi162Scf00062g00128 Peaxi162Scf00401g00035 Peaxi162Scf00401g00320
